FGFR4 ligand binding and activation

Organism: Danio rerio
Source: Reactome R-DRE-190322; GO: fibroblast growth factor receptor signaling pathway (GO:0008543)

Inferred computationally, by protein orthology, from the curated human pathway; names of forms and residue numbers follow that pathway's proteins.

PMID: 7518429, 15467729, 1385111, 16597617

Part of: Signaling by FGFR4
Sub-pathways:
- betaKlotho-mediated ligand binding

Steps in order:

Step 1: FGFR4 binds to FGF
Inputs: 2 FGFR4-binding FGFs [extracellular region] + HS [extracellular region] + 2 FGFR4 [plasma membrane]
Outputs: FGFR4 homodimer bound to FGF [plasma membrane]
Activators (+): HS [extracellular region]
Where:
  FGFR4-binding FGFs = any of FGF1 (fgf1a), FGF2(143-288), FGF4, fgf8a, FGF16, FGF17-1, fgf18a, FGF19, Homologues of FGF20, GalNAc-T178-FGF23(25-251)
  Homologues of FGF20 = any of fgf20b, fgf20a
  GalNAc-T178-FGF23(25-251): with O-(N-acetylamino)galactosyl-L-threonine at 178
  HS = heparan sulfate
  FGFR4 homodimer bound to FGF = complex of 2 FGFR4-binding FGFs, FGFR4 homodimer, HS
  FGFR4 homodimer = complex of 2 FGFR4
PMID: 15863029, 1556106, 24216509, 16597617
Next: step 2

Step 2: Autocatalytic phosphorylation of FGFR4
Inputs: FGFR4 homodimer bound to FGF [plasma membrane] + 10 ATP [cytosol]
Outputs: Activated FGFR4 homodimer [plasma membrane] + 10 ADP [cytosol]
Catalyst: FGFR4 homodimer bound to FGF [plasma membrane], protein tyrosine kinase activity (EC 2.7.10.2)
Where:
  Activated FGFR4 homodimer = complex of 2 FGFR4-binding FGFs, HS, 2 p-5Y-FGFR4 (fgfr4)
  p-5Y-FGFR4 (fgfr4): with O4'-phospho-L-tyrosine at 643, O4'-phospho-L-tyrosine at 642, O4'-phospho-L-tyrosine at 719, O4'-phospho-L-tyrosine at 754, O4'-phospho-L-tyrosine at 764
PMID: 11294897, 1656221, 8622701, 1379698
Leads on, in another pathway, to: Activated FGFR4 binds PLCG1 (in Phospholipase C-mediated cascade; FGFR4); Activated FGFR4 binds FRS2 (in FRS-mediated FGFR4 signaling); Activated FGFR4 binds FRS3 (in FRS-mediated FGFR4 signaling)

Participating genes (sub-pathways included) (13): fgf16, fgf17, fgf18a, fgf19, fgf1a, fgf2, fgf20a, fgf20b, fgf23, fgf4, fgf8a, fgfr4, klb